# Cell cycle organisation > mitosis and meiosis > chromosome segregation > kinetochore proteins > NDC80 outer kinetochore complex > component SPC25

Organism: Actinidia chinensis
Source: MapMan bin assignment (PLAZA 5.0)

Genes assigned to this bin (1):
- Actinidia19118

Identifier: 13.3.2.3.2.3
Parent bin: Cell cycle organisation > mitosis and meiosis > chromosome segregation > kinetochore proteins > NDC80 outer kinetochore complex
